Transport, periplasmatic in Bacteroides coprophilus DSM 18228 (part 2 of 3)
Subsystem of AGORA2 Bacteroides coprophilus DSM 18228, a genome-scale metabolic model of Bacteroides coprophilus DSM 18228, version 2.01. It holds 522 reactions.

- ATP [cytosol] + Cu2+ [periplasm] + H2O [cytosol] -> ADP [cytosol] + Cu2+ [cytosol] + H+ [cytosol] + phosphate [cytosol]. Copper transport via ABC system, periplasmatic, no gene assigned.
- ATP [cytosol] + Cu2+ [cytosol] + H2O [cytosol] -> ADP [cytosol] + Cu2+ [periplasm] + H+ [cytosol] + phosphate [cytosol]. Copper export via ATPase, periplasmatic, no gene assigned.
- cerivastatin-M1-glucuronide [extracellular space] <-> cerivastatin-M1-glucuronide [periplasm]. cerivastatin-M1-glucuronide diffusion extracellular to periplasm, no gene assigned.
- cerivastatin-M23-glucuronide [extracellular space] <-> cerivastatin-M23-glucuronide [periplasm]. cerivastatin-M23-glucuronide diffusion extracellular to periplasm, no gene assigned.
- Cytidine [extracellular space] <-> Cytidine [periplasm]. Cytidine diffusion extracellular to periplasm, no gene assigned.
- Cytidine [periplasm] + H+ [periplasm] <-> Cytidine [cytosol] + H+ [cytosol]. Cytidine Transport in via Proton Symport, Reversible, periplasmatic, no gene assigned.
- Clonazepam [extracellular space] <-> Clonazepam [periplasm]. Clonazepam diffusion extracellular to periplasm, no gene assigned.
- Clonazepam [periplasm] <-> Clonazepam [cytosol]. Clonazepam transport, reversible, hypothetical reaction, periplasmatic, no gene assigned.
- Deaminated Amiodarone Glucuronide (M14) [extracellular space] <-> Deaminated Amiodarone Glucuronide (M14) [periplasm]. Deaminated Amiodarone Glucuronide (M14) diffusion extracellular to periplasm, no gene assigned.
- Deaminated Amiodarone (M5) [extracellular space] <-> Deaminated Amiodarone (M5) [periplasm]. Deaminated Amiodarone (M5) diffusion extracellular to periplasm, no gene assigned.
- 2-deoxyadenosine [extracellular space] <-> 2-deoxyadenosine [periplasm]. 2-deoxyadenosine diffusion extracellular to periplasm, no gene assigned.
- 2-deoxyadenosine [periplasm] + H+ [periplasm] <-> 2-deoxyadenosine [cytosol] + H+ [cytosol]. deoxyadenosine transport in via proton symport reversible, periplasmatic, no gene assigned.
- Diclofenac Acyl Glucuronide [extracellular space] <-> Diclofenac Acyl Glucuronide [periplasm]. Diclofenac Acyl Glucuronide diffusion extracellular to periplasm, no gene assigned.
- Diclofenac [extracellular space] <-> Diclofenac [periplasm]. Diclofenac diffusion extracellular to periplasm, no gene assigned.
- Deoxycytidine [extracellular space] <-> Deoxycytidine [periplasm]. Deoxycytidine diffusion extracellular to periplasm, no gene assigned.
- Deoxycytidine [periplasm] + H+ [periplasm] <-> Deoxycytidine [cytosol] + H+ [cytosol]. deoxycytidine transport in via proton symport reversible, periplasmatic, no gene assigned.
- Di-N-Desethylamiodarone Glucuronide Conjugate (DDEA_Glc) [extracellular space] <-> Di-N-Desethylamiodarone Glucuronide Conjugate (DDEA_Glc) [periplasm]. Di-N-Desethylamiodarone Glucuronide Conjugate (DDEA_Glc)  diffusion extracellular to periplasm, no gene assigned.
- Di-N-Desethylamiodarone (DDEA) [extracellular space] <-> Di-N-Desethylamiodarone (DDEA) [periplasm]. Di-N-Desethylamiodarone (DDEA)  diffusion extracellular to periplasm, no gene assigned.
- Desmethylastemozole Glucuronide [extracellular space] <-> Desmethylastemozole Glucuronide [periplasm]. Desmethylastemozole Glucuronide diffusion extracellular to periplasm, no gene assigned.
- Desmethylastemizole [extracellular space] <-> Desmethylastemizole [periplasm]. Desmethylastemizole diffusion extracellular to periplasm, no gene assigned.
- Gemcitabine [extracellular space] <-> Gemcitabine [periplasm]. Gemcitabine diffusion extracellular to periplasm, no gene assigned.
- ATP [cytosol] + Gemcitabine [periplasm] + H2O [cytosol] -> ADP [cytosol] + Gemcitabine [cytosol] + H+ [cytosol] + phosphate [cytosol]. Gemcitabine (2,2-difluorodeoxycytidine) Purine nucleoside ABC transporter, periplasmatic, no gene assigned.
- 2,2-Difluorodeoxyuridine [cytosol] -> 2,2-Difluorodeoxyuridine [periplasm]. 2,2-Difluorodeoxyuridine export, periplasmatic, no gene assigned.
- 2,2-Difluorodeoxyuridine [extracellular space] <-> 2,2-Difluorodeoxyuridine [periplasm]. 2,2-Difluorodeoxyuridine diffusion extracellular to periplasm, no gene assigned.
- glycochenodeoxycholate [extracellular space] <-> glycochenodeoxycholate [periplasm]. glycochenodeoxycholate diffusion extracellular to periplasm, no gene assigned.
- Deoxyguanosine [extracellular space] <-> Deoxyguanosine [periplasm]. Deoxyguanosine diffusion extracellular to periplasm, no gene assigned.
- Deoxyguanosine [periplasm] + H+ [periplasm] -> Deoxyguanosine [cytosol] + H+ [cytosol]. deoxyguanosine transport in via proton symport, periplasmatic, no gene assigned.
- Digoxin 16-Glucuronide [extracellular space] <-> Digoxin 16-Glucuronide [periplasm]. Digoxin 16-Glucuronide diffusion extracellular to periplasm, no gene assigned.
- Digoxin [extracellular space] <-> Digoxin [periplasm]. Digoxin diffusion extracellular to periplasm, no gene assigned.
- Deoxyinosine [extracellular space] <-> Deoxyinosine [periplasm]. Deoxyinosine diffusion extracellular to periplasm, no gene assigned.
- Deoxyinosine [periplasm] + H+ [periplasm] -> Deoxyinosine [cytosol] + H+ [cytosol]. deoxyinosine transport in via proton symport, periplasmatic, no gene assigned.
- Deleobuvir Glucuronide [extracellular space] <-> Deleobuvir Glucuronide [periplasm]. Deleobuvir Glucuronide diffusion extracellular to periplasm, no gene assigned.
- Deleobuvir [extracellular space] <-> Deleobuvir [periplasm]. Deleobuvir diffusion extracellular to periplasm, no gene assigned.
- 5-O-Desmethyl Donepezil [extracellular space] <-> 5-O-Desmethyl Donepezil [periplasm]. 5-O-Desmethyl Donepezil diffusion extracellular to periplasm, no gene assigned.
- 6-O-Desmethyldonepezil [extracellular space] <-> 6-O-Desmethyldonepezil [periplasm]. 6-O-Desmethyldonepezil diffusion extracellular to periplasm, no gene assigned.
- Donepezil Metabolite M11 [extracellular space] <-> Donepezil Metabolite M11 [periplasm]. Donepezil Metabolite M11 diffusion extracellular to periplasm, no gene assigned.
- Donepezil Metabolite M12 [extracellular space] <-> Donepezil Metabolite M12 [periplasm]. Donepezil Metabolite M12 diffusion extracellular to periplasm, no gene assigned.
- Donepezil Metabolite M13 [extracellular space] <-> Donepezil Metabolite M13 [periplasm]. Donepezil Metabolite M13 diffusion extracellular to periplasm, no gene assigned.
- Donepezil Metabolite M14 [extracellular space] <-> Donepezil Metabolite M14 [periplasm]. Donepezil Metabolite M14 diffusion extracellular to periplasm, no gene assigned.
- Donepezil Metabolite M9 [extracellular space] <-> Donepezil Metabolite M9 [periplasm]. Donepezil Metabolite M9 diffusion extracellular to periplasm, no gene assigned.
- Etravarine Dihydroxylated Glucuronide [extracellular space] <-> Etravarine Dihydroxylated Glucuronide [periplasm]. Etravarine Dihydroxylated Glucuronide diffusion extracellular to periplasm, no gene assigned.
- Etravarine Dihydroxylated (M4, M5, M6) [extracellular space] <-> Etravarine Dihydroxylated (M4, M5, M6) [periplasm]. Etravarine Dihydroxylated (M4, M5, M6) diffusion extracellular to periplasm, no gene assigned.
- Dihydroxyvoriconazole Glucuronide [extracellular space] <-> Dihydroxyvoriconazole Glucuronide [periplasm]. Dihydroxyvoriconazole Glucuronide diffusion extracellular to periplasm, no gene assigned.
- Dihydroxyvoriconazole [extracellular space] <-> Dihydroxyvoriconazole [periplasm]. Dihydroxyvoriconazole diffusion extracellular to periplasm, no gene assigned.
- Deoxyuridine [extracellular space] <-> Deoxyuridine [periplasm]. Deoxyuridine diffusion extracellular to periplasm, no gene assigned.
- Deoxyuridine [periplasm] + H+ [periplasm] -> Deoxyuridine [cytosol] + H+ [cytosol]. deoxyuridine transport in via proton symport, periplasmatic, no gene assigned.
- Dextrorphan O-Glucuronide [extracellular space] <-> Dextrorphan O-Glucuronide [periplasm]. Dextrorphan O-Glucuronide diffusion extracellular to periplasm, no gene assigned.
- Dextrorphan [extracellular space] <-> Dextrorphan [periplasm]. Dextrorphan diffusion extracellular to periplasm, no gene assigned.
- Efavirenz Glucuronide [extracellular space] <-> Efavirenz Glucuronide [periplasm]. Efavirenz Glucuronide diffusion extracellular to periplasm, no gene assigned.
- Efavirenz [extracellular space] <-> Efavirenz [periplasm]. Efavirenz diffusion extracellular to periplasm, no gene assigned.
- Eltrombopag Glucuronide (M2) [extracellular space] <-> Eltrombopag Glucuronide (M2) [periplasm]. Eltrombopag Glucuronide (M2) diffusion extracellular to periplasm, no gene assigned.
- Eltrombopag M3 (Glucuronide Conjugate) [extracellular space] <-> Eltrombopag M3 (Glucuronide Conjugate) [periplasm]. Eltrombopag M3 (Glucuronide Conjugate) diffusion extracellular to periplasm, no gene assigned.
- Eltrombopag M4 (Glucuronide Conjugate) [extracellular space] <-> Eltrombopag M4 (Glucuronide Conjugate) [periplasm]. Eltrombopag M4 (Glucuronide Conjugate) diffusion extracellular to periplasm, no gene assigned.
- Eltrombopag [extracellular space] <-> Eltrombopag [periplasm]. Eltrombopag diffusion extracellular to periplasm, no gene assigned.
- 17beta-estradiol 3-glucosiduronic acid [extracellular space] <-> 17beta-estradiol 3-glucosiduronic acid [periplasm]. 17beta-estradiol 3-glucosiduronic acid diffusion extracellular to periplasm, no gene assigned.
- Estradiol c [extracellular space] <-> Estradiol c [periplasm]. estradiol diffusion extracellular to periplasm, no gene assigned.
- 16-Glucuronide-estriol [extracellular space] <-> 16-Glucuronide-estriol [periplasm]. 16-Glucuronide-estriol diffusion extracellular to periplasm, no gene assigned.
- Estriol c [extracellular space] <-> Estriol c [periplasm]. estriol diffusion extracellular to periplasm, no gene assigned.
- estrone 3-glucosiduronic acid [extracellular space] <-> estrone 3-glucosiduronic acid [periplasm]. estrone 3-glucosiduronic acid diffusion extracellular to periplasm, no gene assigned.
- Estrone cytosol [extracellular space] <-> Estrone cytosol [periplasm]. estrone diffusion extracellular to periplasm, no gene assigned.
- Ezetimibe Glucuronide [extracellular space] <-> Ezetimibe Glucuronide [periplasm]. Ezetimibe Glucuronide diffusion extracellular to periplasm, no gene assigned.
- Ezetimibe [extracellular space] <-> Ezetimibe [periplasm]. Ezetimibe diffusion extracellular to periplasm, no gene assigned.
- Fe2+ [extracellular space] <-> Fe2+ [periplasm]. Fe2+ diffusion extracellular to periplasm, no gene assigned.
- ATP [cytosol] + Fe2+ [periplasm] + H2O [cytosol] -> ADP [cytosol] + Fe2+ [cytosol] + H+ [cytosol] + phosphate [cytosol]. iron (II) transport via ABC system, periplasmatic, no gene assigned.
- Fe3+ [extracellular space] <-> Fe3+ [periplasm]. Fe3+ diffusion extracellular to periplasm, no gene assigned.
- ATP [cytosol] + Fe3+ [periplasm] + H2O [cytosol] -> ADP [cytosol] + Fe3+ [cytosol] + H+ [cytosol] + phosphate [cytosol]. iron (III) transport via ABC system, periplasmatic (EC 3.6.3.30), no gene assigned.
- Folate [extracellular space] <-> Folate [periplasm]. Folate diffusion extracellular to periplasm, no gene assigned.
- ATP [cytosol] + Folate [periplasm] + H2O [cytosol] -> ADP [cytosol] + Folate [cytosol] + H+ [cytosol] + phosphate [cytosol]. Folate transport via ECF transporter, periplasmatic, no gene assigned.
- Formate [extracellular space] <-> Formate [periplasm]. Formate diffusion extracellular to periplasm, no gene assigned.
- Formate [periplasm] <-> Formate [cytosol]. formate transport via diffusion, periplasmatic, no gene assigned.
- D-Fructose [extracellular space] <-> D-Fructose [periplasm]. D-Fructose diffusion extracellular to periplasm, no gene assigned.
- Fumarate [extracellular space] <-> Fumarate [periplasm]. Fumarate diffusion extracellular to periplasm, no gene assigned.
- Fumarate [periplasm] + H+ [periplasm] -> Fumarate [cytosol] + H+ [cytosol]. fumarate irreversible transport via symport, periplasmatic, no gene assigned.
- fluvstatin-glucuronide [extracellular space] <-> fluvstatin-glucuronide [periplasm]. fluvstatin-glucuronide diffusion extracellular to periplasm, no gene assigned.
- des-isopropyl-dihydro-fluvastatin-tetranor-glucuronide [extracellular space] <-> des-isopropyl-dihydro-fluvastatin-tetranor-glucuronide [periplasm]. des-isopropyl-dihydro-fluvastatin-tetranor-glucuronide diffusion extracellular to periplasm, no gene assigned.
- des-isopropyl-dihydro-fluvastatin-tetranor [extracellular space] <-> des-isopropyl-dihydro-fluvastatin-tetranor [periplasm]. des-isopropyl-dihydro-fluvastatin-tetranor diffusion extracellular to periplasm, no gene assigned.
- fluvastatin [extracellular space] <-> fluvastatin [periplasm]. fluvastatin diffusion extracellular to periplasm, no gene assigned.
- galactitol [extracellular space] <-> galactitol [periplasm]. galactitol diffusion extracellular to periplasm, no gene assigned.
- galactitol [periplasm] + Phosphoenolpyruvate [cytosol] -> Galactitol 1-phosphate [cytosol] + Pyruvate [cytosol]. Galactitol transport via PEP:Pyr PTS, periplasmatic, no gene assigned.
- D-Galactose [extracellular space] <-> D-Galactose [periplasm]. D-Galactose diffusion extracellular to periplasm, no gene assigned.
- D-Galactose [periplasm] <-> D-Galactose [cytosol]. Galactose Transport (Uniport), periplasmatic, no gene assigned.
- glycocholate [extracellular space] <-> glycocholate [periplasm]. Glycocholate diffusion extracellular to periplasm, no gene assigned.
- glucuronide-conjugate of 3-methoxy-acetaminophen [extracellular space] <-> glucuronide-conjugate of 3-methoxy-acetaminophen [periplasm]. glucuronide-conjugate of 3-methoxy-acetaminophen diffusion extracellular to periplasm, no gene assigned.
- D-glucuronate [extracellular space] <-> D-glucuronate [periplasm]. D-glucuronate diffusion extracellular to periplasm, no gene assigned.
- D-glucose [extracellular space] <-> D-glucose [periplasm]. D-glucose diffusion extracellular to periplasm, no gene assigned.
- ATP [cytosol] + D-glucose [periplasm] + H2O [cytosol] -> ADP [cytosol] + D-glucose [cytosol] + H+ [cytosol] + phosphate [cytosol]. D-glucose transport via ABC system, periplasmatic (EC 3.6.3.17), no gene assigned.
- Galantamine Glucuronide [extracellular space] <-> Galantamine Glucuronide [periplasm]. Galantamine Glucuronide diffusion extracellular to periplasm, no gene assigned.
- Galantamine [extracellular space] <-> Galantamine [periplasm]. Galantamine diffusion extracellular to periplasm, no gene assigned.
- Glycine [extracellular space] <-> Glycine [periplasm]. Glycine diffusion extracellular to periplasm, no gene assigned.
- Gemfibrozil 1-O-Beta-Glucuronide [extracellular space] <-> Gemfibrozil 1-O-Beta-Glucuronide [periplasm]. Gemfibrozil 1-O-Beta-Glucuronide diffusion extracellular to periplasm, no gene assigned.
- M3 Glucuronide [extracellular space] <-> M3 Glucuronide [periplasm]. M3 Glucuronide diffusion extracellular to periplasm, no gene assigned.
- Gemfibrozil M3 (Benzoic Acid Metabolite) [extracellular space] <-> Gemfibrozil M3 (Benzoic Acid Metabolite) [periplasm]. Gemfibrozil M3 (Benzoic Acid Metabolite) diffusion extracellular to periplasm, no gene assigned.
- M2 Glucuronide [extracellular space] <-> M2 Glucuronide [periplasm]. M2 Glucuronide diffusion extracellular to periplasm, no gene assigned.
- Gemfibrozil M2 (Benzyl Alcohol Metabolite) [extracellular space] <-> Gemfibrozil M2 (Benzyl Alcohol Metabolite) [periplasm]. Gemfibrozil M2 (Benzyl Alcohol Metabolite) diffusion extracellular to periplasm, no gene assigned.
- M1 Glucuronide [extracellular space] <-> M1 Glucuronide [periplasm]. M1 Glucuronide diffusion extracellular to periplasm, no gene assigned.
- Gemfibrozil M1 (4-Ring Hydroxylated Metabolite) [extracellular space] <-> Gemfibrozil M1 (4-Ring Hydroxylated Metabolite) [periplasm]. Gemfibrozil M1 (4-Ring Hydroxylated Metabolite) diffusion extracellular to periplasm, no gene assigned.
- Gemfibrozil [extracellular space] <-> Gemfibrozil [periplasm]. Gemfibrozil diffusion extracellular to periplasm, no gene assigned.
- Guanosine [extracellular space] <-> Guanosine [periplasm]. Guanosine diffusion extracellular to periplasm, no gene assigned.
- Guanosine [periplasm] + H+ [periplasm] <-> Guanosine [cytosol] + H+ [cytosol]. Guanosine Transport in via Proton Symport Reversible, periplasmatic, no gene assigned.
- glucuronide-thiomethyl-acetaminophen conjugate [extracellular space] <-> glucuronide-thiomethyl-acetaminophen conjugate [periplasm]. glucuronide-thiomethyl-acetaminophen conjugate diffusion extracellular to periplasm, no gene assigned.
- H2O [extracellular space] <-> H2O [periplasm]. Water diffusion extracellular to periplasm, no gene assigned.
- H2O [periplasm] <-> H2O [cytosol]. H2O Transport via Diffusion, periplasmatic, no gene assigned.
- Hydrogen sulfide [extracellular space] <-> Hydrogen sulfide [periplasm]. Hydrogen sulfide diffusion extracellular to periplasm, no gene assigned.
- Hydrogen sulfide [periplasm] <-> Hydrogen sulfide [cytosol]. h2s transport (diffusion), periplasmatic, no gene assigned.
- Hydrogen [cytosol] <-> Hydrogen [periplasm]. hydrogen transport, periplasmatic, no gene assigned.
- Hydrogen [extracellular space] <-> Hydrogen [periplasm]. Hydrogen diffusion extracellular to periplasm, no gene assigned.
- ATP [cytosol] + H2O [cytosol] + Hg2+ [cytosol] -> ADP [cytosol] + H+ [cytosol] + Hg2+ [periplasm] + phosphate [cytosol]. Mercury (Hg+2) ABC transporter, periplasmatic, no gene assigned.
- Hg2+ [extracellular space] <-> Hg2+ [periplasm]. Hg2+ diffusion extracellular to periplasm, no gene assigned.
- Hesperetin 3,7-Diglucuronide [extracellular space] <-> Hesperetin 3,7-Diglucuronide [periplasm]. Hesperetin 3,7-Diglucuronide diffusion extracellular to periplasm, no gene assigned.
- Hesperetin 3-O-Glucuronide 7-Sulfate [extracellular space] <-> Hesperetin 3-O-Glucuronide 7-Sulfate [periplasm]. Hesperetin 3-O-Glucuronide 7-Sulfate diffusion extracellular to periplasm, no gene assigned.
- Hesperetin 3-O-Glucuronide (Aglycone Of Hesperidin) [extracellular space] <-> Hesperetin 3-O-Glucuronide (Aglycone Of Hesperidin) [periplasm]. Hesperetin 3-O-Glucuronide (Aglycone Of Hesperidin) diffusion extracellular to periplasm, no gene assigned.
- Hesperetin 3-O-Sulfate [extracellular space] <-> Hesperetin 3-O-Sulfate [periplasm]. Hesperetin 3-O-Sulfate diffusion extracellular to periplasm, no gene assigned.
- Hesperetin 7-O-Glucuronide 3-Sulfate [extracellular space] <-> Hesperetin 7-O-Glucuronide 3-Sulfate [periplasm]. Hesperetin 7-O-Glucuronide 3-Sulfate diffusion extracellular to periplasm, no gene assigned.
- Hesperetin 7-O-Glucuronide (Aglycone Of Hesperidin) [extracellular space] <-> Hesperetin 7-O-Glucuronide (Aglycone Of Hesperidin) [periplasm]. Hesperetin 7-O-Glucuronide (Aglycone Of Hesperidin) diffusion extracellular to periplasm, no gene assigned.
- Hesperetin 7-O-Sulfate [extracellular space] <-> Hesperetin 7-O-Sulfate [periplasm]. Hesperetin 7-O-Sulfate diffusion extracellular to periplasm, no gene assigned.
- Hesperetin [extracellular space] <-> Hesperetin [periplasm]. Hesperetin diffusion extracellular to periplasm, no gene assigned.
- Hypoxanthine [extracellular space] <-> Hypoxanthine [periplasm]. Hypoxanthine diffusion extracellular to periplasm, no gene assigned.
- Hypoxanthine [periplasm] -> Hypoxanthine [cytosol]. Hypoxanthine transport irreversible, periplasmatic, no gene assigned.
- H+ [extracellular space] <-> H+ [periplasm]. proton diffusion extracellular to periplasm, no gene assigned.
- ibuprofen acyl glucuronide [extracellular space] <-> ibuprofen acyl glucuronide [periplasm]. ibuprofen acyl glucuronide diffusion extracellular to periplasm, no gene assigned.
- ibuprofen-S [extracellular space] <-> ibuprofen-S [periplasm]. ibuprofen-S diffusion extracellular to periplasm, no gene assigned.
- Indomethacin Glucuronide [extracellular space] <-> Indomethacin Glucuronide [periplasm]. Indomethacin Glucuronide diffusion extracellular to periplasm, no gene assigned.
- Indomethacin [extracellular space] <-> Indomethacin [periplasm]. Indomethacin diffusion extracellular to periplasm, no gene assigned.
- Inosine [extracellular space] <-> Inosine [periplasm]. Inosine diffusion extracellular to periplasm, no gene assigned.
- H+ [periplasm] + Inosine [periplasm] <-> H+ [cytosol] + Inosine [cytosol]. Inosine Transport in via Proton Symport, Reversible, periplasmatic, no gene assigned.
- Indanyl Glucuronide M1 [extracellular space] <-> Indanyl Glucuronide M1 [periplasm]. Indanyl Glucuronide M1 diffusion extracellular to periplasm, no gene assigned.
- Indinavir [extracellular space] <-> Indinavir [periplasm]. Indinavir diffusion extracellular to periplasm, no gene assigned.
- Isobutyrate, 2-Methylpropanoate [extracellular space] <-> Isobutyrate, 2-Methylpropanoate [periplasm]. Isobutyrate, 2-Methylpropanoate diffusion extracellular to periplasm, no gene assigned.
- H+ [periplasm] + Isobutyrate, 2-Methylpropanoate [periplasm] <-> H+ [cytosol] + Isobutyrate, 2-Methylpropanoate [cytosol]. Isobutyrate transport via proton symport, periplasmatic, no gene assigned.
- Isocaproate [extracellular space] <-> Isocaproate [periplasm]. Isocaproate diffusion extracellular to periplasm, no gene assigned.
- H+ [periplasm] + Isocaproate [periplasm] <-> H+ [cytosol] + Isocaproate [cytosol]. Isocaproate transport via proton symport, periplasmatic, no gene assigned.
- Isosorbide 5-Mononitrate 2-Beta-D-Glucuronide [extracellular space] <-> Isosorbide 5-Mononitrate 2-Beta-D-Glucuronide [periplasm]. Isosorbide 5-Mononitrate 2-Beta-D-Glucuronide diffusion extracellular to periplasm, no gene assigned.
- Isosorbide 5-Mononitrate [extracellular space] <-> Isosorbide 5-Mononitrate [periplasm]. Isosorbide 5-Mononitrate  diffusion extracellular to periplasm, no gene assigned.
- Isovalerate, 3-Methylbutanoate [extracellular space] <-> Isovalerate, 3-Methylbutanoate [periplasm]. Isovalerate, 3-Methylbutanoate diffusion extracellular to periplasm, no gene assigned.
- H+ [periplasm] + Isovalerate, 3-Methylbutanoate [periplasm] <-> H+ [cytosol] + Isovalerate, 3-Methylbutanoate [cytosol]. Isovalerate transport via proton symport, periplasmatic, no gene assigned.
- Ketoprofen Glucuronide [extracellular space] <-> Ketoprofen Glucuronide [periplasm]. Ketoprofen Glucuronide diffusion extracellular to periplasm, no gene assigned.
- Ketoprofen (2-(3-Benzoylphenyl)Propionic Acid) [extracellular space] <-> Ketoprofen (2-(3-Benzoylphenyl)Propionic Acid) [periplasm]. Ketoprofen (2-(3-Benzoylphenyl)Propionic Acid) diffusion extracellular to periplasm, no gene assigned.
- Lactulose [extracellular space] <-> Lactulose [periplasm]. Lactulose diffusion extracellular to periplasm, no gene assigned.
- H+ [periplasm] + Lactulose [periplasm] <-> H+ [cytosol] + Lactulose [cytosol]. Lactulose transport via proton symport, periplasmatic, no gene assigned.
- D-lactate [extracellular space] <-> D-lactate [periplasm]. D-lactate diffusion extracellular to periplasm, no gene assigned.
- H+ [periplasm] + D-lactate [periplasm] <-> H+ [cytosol] + D-lactate [cytosol]. D-Lactate Transport via Proton Symport, periplasmatic, no gene assigned.
- Lactose [extracellular space] <-> Lactose [periplasm]. Lactose diffusion extracellular to periplasm, no gene assigned.
- ATP [cytosol] + H2O [cytosol] + Lactose [periplasm] -> ADP [cytosol] + H+ [cytosol] + Lactose [cytosol] + phosphate [cytosol]. lactose transport via ABC system (import), periplasmatic, no gene assigned.
- L-leucine [extracellular space] <-> L-leucine [periplasm]. L-leucine diffusion extracellular to periplasm, no gene assigned.
- H+ [periplasm] + L-leucine [periplasm] <-> H+ [cytosol] + L-leucine [cytosol]. L-leucine reversible transport via proton symport, periplasmatic, no gene assigned.
- Losartan-E3174/ losartan-M6 [extracellular space] <-> Losartan-E3174/ losartan-M6 [periplasm]. Losartan-E3174/ losartan-M6 diffusion extracellular to periplasm, no gene assigned.
- Losartan-N1-glucuronide [extracellular space] <-> Losartan-N1-glucuronide [periplasm]. Losartan-N1-glucuronide diffusion extracellular to periplasm, no gene assigned.
- Losartan-M4 (glucuronide derivative) [extracellular space] <-> Losartan-M4 (glucuronide derivative) [periplasm]. Losartan-M4 (glucuronide derivative) diffusion extracellular to periplasm, no gene assigned.
- Losartan-N2-glucuronide / Losartan-M7 [extracellular space] <-> Losartan-N2-glucuronide / Losartan-M7 [periplasm]. Losartan-N2-glucuronide / Losartan-M7 diffusion extracellular to periplasm, no gene assigned.
- Losartan [extracellular space] <-> Losartan [periplasm]. Losartan diffusion extracellular to periplasm, no gene assigned.
- L-lysine [extracellular space] <-> L-lysine [periplasm]. L-lysine diffusion extracellular to periplasm, no gene assigned.
- H+ [periplasm] + L-lysine [cytosol] <-> H+ [cytosol] + L-lysine [periplasm]. L-lysine transport out via proton antiport reversible, periplasmatic, no gene assigned.
- Maltose [extracellular space] <-> Maltose [periplasm]. Maltose diffusion extracellular to periplasm, no gene assigned.
- ATP [cytosol] + H2O [cytosol] + Maltose [periplasm] -> ADP [cytosol] + H+ [cytosol] + Maltose [cytosol] + phosphate [cytosol]. maltose transport via ABC system, periplasmatic (EC 3.6.3.19), no gene assigned.
- mannotriose (beta-1,4) [extracellular space] <-> mannotriose (beta-1,4) [periplasm]. mannotriose (beta-1,4) diffusion extracellular to periplasm, no gene assigned.
- ATP [cytosol] + H2O [cytosol] + mannotriose (beta-1,4) [periplasm] -> ADP [cytosol] + H+ [cytosol] + mannotriose (beta-1,4) [cytosol] + phosphate [cytosol]. mannotriose transport via ABC transporter, periplasmatic, no gene assigned.
- D-Mannose [extracellular space] <-> D-Mannose [periplasm]. D-Mannose diffusion extracellular to periplasm, no gene assigned.
- ATP [cytosol] + H2O [cytosol] + D-Mannose [periplasm] -> ADP [cytosol] + H+ [cytosol] + D-Mannose [cytosol] + phosphate [cytosol]. mannose transport via ABC transporter, periplasmatic, no gene assigned.
- Midazolam-Glucuronide [extracellular space] <-> Midazolam-Glucuronide [periplasm]. Midazolam-Glucuronide diffusion extracellular to periplasm, no gene assigned.
- Midazolam Glucuronide [extracellular space] <-> Midazolam Glucuronide [periplasm]. Midazolam Glucuronide diffusion extracellular to periplasm, no gene assigned.
- Midazolam [extracellular space] <-> Midazolam [periplasm]. Midazolam diffusion extracellular to periplasm, no gene assigned.
- methanol [extracellular space] <-> methanol [periplasm]. methanol diffusion extracellular to periplasm, no gene assigned.
- methanol [periplasm] <-> methanol [cytosol]. Methanol Diffusion, periplasmatic, no gene assigned.
- L-methionine [extracellular space] <-> L-methionine [periplasm]. L-methionine diffusion extracellular to periplasm, no gene assigned.
- ATP [cytosol] + H2O [cytosol] + L-methionine [periplasm] -> ADP [cytosol] + H+ [cytosol] + L-methionine [cytosol] + phosphate [cytosol]. L-methionine transport via ABC system, periplasmatic, no gene assigned.
- H+ [periplasm] + L-methionine [periplasm] <-> H+ [cytosol] + L-methionine [cytosol]. L-methionine reversible transport via proton symport, periplasmatic, no gene assigned.
- magnesium [extracellular space] <-> magnesium [periplasm]. magnesium diffusion extracellular to periplasm, no gene assigned.
- ATP [cytosol] + H2O [cytosol] + magnesium [periplasm] -> ADP [cytosol] + H+ [cytosol] + magnesium [cytosol] + phosphate [cytosol]. magnesium transport via ABC system, periplasmatic, no gene assigned.
- magnesium [cytosol] <-> magnesium [periplasm]. magnesium transport in/out via permease (no H+), periplasmatic, no gene assigned.
- Misonidazole Glucuronide [extracellular space] <-> Misonidazole Glucuronide [periplasm]. Misonidazole Glucuronide diffusion extracellular to periplasm, no gene assigned.
- Misonidazole [extracellular space] <-> Misonidazole [periplasm]. Misonidazole diffusion extracellular to periplasm, no gene assigned.
- Menaquinone 8 [cytosol] <-> Menaquinone 8 [periplasm]. Menaquinone Secretion/ Uptake (Menaquinone 8), periplasmatic, no gene assigned.
- Menaquinone 8 [extracellular space] <-> Menaquinone 8 [periplasm]. Menaquinone 8 diffusion extracellular to periplasm, no gene assigned.
- Mn2+ [extracellular space] <-> Mn2+ [periplasm]. Mn2+ diffusion extracellular to periplasm, no gene assigned.
- H+ [periplasm] + Mn2+ [periplasm] -> H+ [cytosol] + Mn2+ [cytosol]. manganese transport in via proton symport, periplasmatic, no gene assigned.
- Morphine 3-Glucuronide [extracellular space] <-> Morphine 3-Glucuronide [periplasm]. Morphine 3-Glucuronide diffusion extracellular to periplasm, no gene assigned.
- Morphine 6-Glucuronide [extracellular space] <-> Morphine 6-Glucuronide [periplasm]. Morphine 6-Glucuronide diffusion extracellular to periplasm, no gene assigned.
- Morphine [extracellular space] <-> Morphine [periplasm]. Morphine diffusion extracellular to periplasm, no gene assigned.
- Metronidazole Beta-D-Glucuronide [extracellular space] <-> Metronidazole Beta-D-Glucuronide [periplasm]. Metronidazole Beta-D-Glucuronide diffusion extracellular to periplasm, no gene assigned.